# Amino acid metabolism > biosynthesis > glutamate family > glutamate-derived amino acids > ornithine

Organism: Panicum hallii
Source: MapMan bin assignment (PLAZA 5.0)

Amino acid metabolism > biosynthesis > glutamate family > glutamate-derived amino acids > ornithine > N-acetylglutamate synthase (2):
Pahal.9G415500, Pahal.2G429300

Amino acid metabolism > biosynthesis > glutamate family > glutamate-derived amino acids > ornithine > N-acetylglutamate kinase (2):
- Pahal.1G334000
- Pahal.7G243600

Amino acid metabolism > biosynthesis > glutamate family > glutamate-derived amino acids > ornithine > N-acetylglutamate-5-phosphate reductase (1):
Pahal.9G165500

Amino acid metabolism > biosynthesis > glutamate family > glutamate-derived amino acids > ornithine > N2-acetylornithine aminotransferase (1):
- Pahal.3G105300

Amino acid metabolism > biosynthesis > glutamate family > glutamate-derived amino acids > ornithine > N2-acetylornithine:glutamate acetyltransferase (1):
- Pahal.9G511200

Amino acid metabolism > biosynthesis > glutamate family > glutamate-derived amino acids > ornithine > N2-acetylornithine deacetylase (1):
- Pahal.1G354700

Identifier: 4.1.1.1.1
Parent bin: Amino acid metabolism > biosynthesis > glutamate family > glutamate-derived amino acids
Child terms with annotated genes: Amino acid metabolism > biosynthesis > glutamate family > glutamate-derived amino acids > ornithine > N-acetylglutamate synthase (2); Amino acid metabolism > biosynthesis > glutamate family > glutamate-derived amino acids > ornithine > N-acetylglutamate kinase (2); Amino acid metabolism > biosynthesis > glutamate family > glutamate-derived amino acids > ornithine > N-acetylglutamate-5-phosphate reductase (1); Amino acid metabolism > biosynthesis > glutamate family > glutamate-derived amino acids > ornithine > N2-acetylornithine aminotransferase (1); Amino acid metabolism > biosynthesis > glutamate family > glutamate-derived amino acids > ornithine > N2-acetylornithine:glutamate acetyltransferase (1); Amino acid metabolism > biosynthesis > glutamate family > glutamate-derived amino acids > ornithine > N2-acetylornithine deacetylase (1)
